MapMan bin: Protein modification > lipidation > glycophosphatidylinositol (GPI) anchor addition > GPI pre-assembly > GPI N-acetylglucosamine transferase complex > component PIG-C
Species: Solanum lycopersicum
Database: MapMan bin assignment (MapMan store resource 539)
Identifier: 18.3.4.1.1.2
Parent bin: Protein modification > lipidation > glycophosphatidylinositol (GPI) anchor addition > GPI pre-assembly > GPI N-acetylglucosamine transferase complex

Genes assigned to this bin (1):
- Solyc02g081610
